Pathway: Oxidative phosphorylation - Paraburkholderia kirstenboschensis
KEGG pathway pkf00190
Organism: Paraburkholderia kirstenboschensis (Prokaryotes > Bacteria > Betaproteobacteria > Paraburkholderia)
Projected from a reference pathway through KEGG orthologs, so not all of it need apply to this organism.
Class: Metabolism > Energy metabolism

[Reactions]
* Succinate + Quinone => Fumarate + Hydroquinone. Quinone + Succinate <=> Hydroquinone + Fumarate (R02164, EC 1.3.5.1). Catalysed by succinate dehydrogenase flavoprotein subunit: sdhA (RW095_15700), sdhA (RW095_16495); succinate dehydrogenase iron-sulfur subunit: RW095_15705, RW095_16490; succinate dehydrogenase cytochrome b subunit: sdhC (RW095_15690), sdhC (RW095_16505); succinate dehydrogenase membrane anchor subunit: sdhD (RW095_15695), sdhD (RW095_16500).
* Ubiquinone + NADH + H+ => Ubiquinol + NAD+. Ubiquinone + NADH + H+ + 4 H+ <=> Ubiquinol + NAD+ + 4 H+ (R11945, EC 7.1.1.2). Catalysed by NADH-quinone oxidoreductase subunit A: RW095_40880; NADH-quinone oxidoreductase subunit B: RW095_40885; NADH-quinone oxidoreductase subunit C: RW095_40890; NADH-quinone oxidoreductase subunit D: RW095_40895; NADH-quinone oxidoreductase subunit E: nuoE (RW095_40900); NADH-quinone oxidoreductase subunit F: nuoF (RW095_40905); NADH-quinone oxidoreductase subunit G: nuoG (RW095_40910); NADH-quinone oxidoreductase subunit H: nuoH (RW095_40915); NADH-quinone oxidoreductase subunit I: nuoI (RW095_40920); NADH-quinone oxidoreductase subunit J: RW095_40925; NADH-quinone oxidoreductase subunit K: nuoK (RW095_40930); NADH-quinone oxidoreductase subunit L: nuoL (RW095_40935); NADH-quinone oxidoreductase subunit M: RW095_22580, RW095_40940; NADH-quinone oxidoreductase subunit N: nuoN (RW095_40945).

[Other genes on the map]
* RW095_16380: NAD(P)/FAD-dependent oxidoreductase [K03885; EC 1.6.5.9]
* RW095_18215: NAD(P)/FAD-dependent oxidoreductase [K03885; EC 1.6.5.9]
* RW095_04745: NAD(P)/FAD-dependent oxidoreductase [K03885; EC 1.6.5.9]
* petA (RW095_33360): ubiquinol-cytochrome c reductase iron-sulfur subunit [K00411; EC 7.1.1.8]
* RW095_33355: cytochrome bc complex cytochrome b subunit [K00412]
* RW095_33350: cytochrome c1 [K00413]
* cyoE (RW095_36765): heme o synthase [K02257; EC 2.5.1.141]
* cyoD (RW095_10025): cytochrome o ubiquinol oxidase subunit IV [K02300]
* RW095_36740: cytochrome c oxidase subunit 3 [K02276; EC 7.1.1.9]
* ctaD (RW095_36720): cytochrome c oxidase subunit I [K02274; EC 7.1.1.9]
* RW095_37040: b(o/a)3-type cytochrome-c oxidase subunit 1 [K02274; EC 7.1.1.9]
* ctaD (RW095_10515): cytochrome c oxidase subunit I [K15408; EC 7.1.1.9]
* ctaD (RW095_16895): cytochrome c oxidase subunit I [K15408; EC 7.1.1.9]
* coxB (RW095_16890): cytochrome c oxidase subunit II [K02275; EC 7.1.1.9]
* coxB (RW095_36715): cytochrome c oxidase subunit II [K02275; EC 7.1.1.9]
* RW095_37045: cytochrome C oxidase subunit II [K02275; EC 7.1.1.9]
* coxB (RW095_10510): cytochrome c oxidase subunit II [K02275; EC 7.1.1.9]
* RW095_36730: cytochrome c oxidase assembly protein [K02258]
* RW095_36760: COX15/CtaA family protein [K02259; EC 1.17.99.9]
* cyoC (RW095_10030): cytochrome o ubiquinol oxidase subunit III [K02299]
* cyoB (RW095_10035): cytochrome o ubiquinol oxidase subunit I [K02298; EC 7.1.1.3]
* cyoA (RW095_10040): ubiquinol oxidase subunit II [K02297; EC 7.1.1.3]
* RW095_03615: cytochrome ubiquinol oxidase subunit I [K00425; EC 7.1.1.7]
* RW095_05800: cytochrome ubiquinol oxidase subunit I [K00425; EC 7.1.1.7]
* RW095_09370: cytochrome ubiquinol oxidase subunit I [K00425; EC 7.1.1.7]
* RW095_10565: cytochrome ubiquinol oxidase subunit I [K00425; EC 7.1.1.7]
* cydB (RW095_03620): cytochrome d ubiquinol oxidase subunit II [K00426; EC 7.1.1.7]
* cydB (RW095_05805): cytochrome d ubiquinol oxidase subunit II [K00426; EC 7.1.1.7]
* cydB (RW095_09375): cytochrome d ubiquinol oxidase subunit II [K00426; EC 7.1.1.7]
* cydB (RW095_10570): cytochrome d ubiquinol oxidase subunit II [K00426; EC 7.1.1.7]
* RW095_29000: cytochrome bd-I oxidase subunit CydX [K00424; EC 7.1.1.7]
* RW095_20040: cytochrome C [K08738]
* RW095_35865: c-type cytochrome [K08738]
* RW095_39385: c-type cytochrome [K08738]
* atpA (RW095_34800): F0F1 ATP synthase subunit alpha [K02111; EC 7.1.2.2, 7.2.2.1]
* atpD (RW095_34790): F0F1 ATP synthase subunit beta [K02112; EC 7.1.2.2, 7.2.2.1]
* atpG (RW095_34795): F0F1 ATP synthase subunit gamma [K02115]
* RW095_34805: F0F1 ATP synthase subunit delta [K02113]
* RW095_34785: F0F1 ATP synthase subunit epsilon [K02114]
* atpB (RW095_34820): F0F1 ATP synthase subunit A [K02108]
* RW095_34810: F0F1 ATP synthase subunit B [K02109]
* atpE (RW095_34815): F0F1 ATP synthase subunit C [K02110]
* ppa (RW095_39875): inorganic diphosphatase [K01507; EC 3.6.1.1]
* ppk1 (RW095_24095): polyphosphate kinase 1 [K00937; EC 2.7.4.1]
* ppk2 (RW095_17525): polyphosphate kinase 2 [K22468; EC 2.7.4.34]
* ppk2 (RW095_05515): polyphosphate kinase 2 [K22468; EC 2.7.4.34]
* ppk2 (RW095_10095): polyphosphate kinase 2 [K22468; EC 2.7.4.34]

[Modules complete in this genome]
* Cytochrome bd ubiquinol oxidase (M00153)
* NADH:quinone oxidoreductase, prokaryotes (M00144)
* Succinate dehydrogenase, prokaryotes (M00149)
* Cytochrome bc1 complex respiratory unit (M00151)
* Cytochrome c oxidase, prokaryotes (M00155)
* Cytochrome o ubiquinol oxidase (M00417)
* F-type ATPase, prokaryotes and chloroplasts (M00157)
